# RNA degradation - Verrucomicrobia bacterium S94
KEGG pathway vbs03018
Organism: Verrucomicrobia bacterium S94 (Prokaryotes > Bacteria > Verrucomicrobiota > unclassified Verrucomicrobia)
The steps and any description are KEGG's general ones. This genome's genes are matched to them by orthology.
Class: Genetic Information Processing > Folding, sorting and degradation

The correct processing, quality control and turnover of cellular RNA molecules are critical to many aspects in the expression of genetic information. In eukaryotes, two major pathways of mRNA decay exist and both pathways are initiated by poly(A) shortening of the mRNA. In the 5' to 3' pathway, this is followed by decapping which then permits the 5' to 3' exonucleolytic degradation of transcripts. In the 3' to 5' pathway, the exosome, a large multisubunit complex, plays a key role. The exosome exists in archaeal cells, too. In bacteria, endoribonuclease E, a key enzyme involved in RNA decay and processing, organizes a protein complex called degradosome. RNase E or R interacts with the phosphate-dependent exoribonuclease polynucleotide phosphorylase, DEAD-box helicases, and additional factors in the RNA-degrading complex.

Genes:
- EGM51_17040: DEAD/DEAH box helicase [K03732; EC 5.6.2.7]
- EGM51_16420: phosphopyruvate hydratase [K01689; EC 4.2.1.11]
- pnp (EGM51_08945): polyribonucleotide nucleotidyltransferase [K00962; EC 2.7.7.8]
- EGM51_07155: DEAD/DEAH box helicase [K11927; EC 5.6.2.7]
- EGM51_03525: DEAD/DEAH box helicase [K11927; EC 5.6.2.7]
- rnr (EGM51_06620): ribonuclease R [K12573; EC 3.1.13.1]
- EGM51_05845: DEAD/DEAH box helicase [K05592; EC 5.6.2.7]
- EGM51_11110: DEAD/DEAH box helicase [K05592; EC 5.6.2.7]
- recQ (EGM51_05860): DNA helicase RecQ [K03654; EC 5.6.2.4]
- rho (EGM51_03455): transcription termination factor Rho [K03628]
- rny (EGM51_06595): ribonuclease Y [K18682; EC 3.1.-.-]
- EGM51_16775: ATP-dependent 6-phosphofructokinase [K00850; EC 2.7.1.11]
- EGM51_13735: ATP-dependent 6-phosphofructokinase [K00850; EC 2.7.1.11]
- dnaK (EGM51_11890): molecular chaperone DnaK [K04043]
- groL (EGM51_11880): chaperonin GroEL [K04077; EC 5.6.1.7]
- ppk1 (EGM51_06535): polyphosphate kinase 1 [K00937; EC 2.7.4.1]
- ppk2 (EGM51_06370): polyphosphate kinase 2 [K22468; EC 2.7.4.34]
- pcnB (EGM51_10195): polynucleotide adenylyltransferase PcnB [K00970; EC 2.7.7.19]
